One subsystem of Path2Models BMID000000141588, a genome-scale metabolic model of Meyerozyma guilliermondii (strain ATCC 6260 / CBS 566 / DSM 6381 / JCM 1539 / NBRC 10279 / NRRL Y-324): 21 reactions and 25 genes.
The model assigns no subsystems; reactions are grouped by the KEGG pathway of their KEGG reaction, so a group may be only a fragment of its pathway. Arrows are two-way because the pipeline did not curate directions.

- H2O + cis-aconitate(3-) <=> isocitrate(3-) in the intracellular. isocitrate hydro-lyase (cis-aconitate-forming) (EC 4.2.1.3), encoded by ACO1 or ACO2. KEGG R01900.
- isocitrate(3-) <=> succinate(2-) + glyoxylate in the intracellular. isocitrate glyoxylate-lyase (succinate-forming) (EC 4.1.3.1), encoded by ICL1. KEGG R00479.
- L-serine + glyoxylate <=> glycine + 3-hydroxypyruvate in the intracellular. L-Serine:glyoxylate aminotransferase (EC 2.6.1.45), encoded by PGUG_04024 or SHM2 or SHM1. KEGG R00588.
- (6R)-5,10-methylenetetrahydrofolate + H2O + glycine <=> L-serine + (6S)-5,6,7,8-tetrahydrofolate in the intracellular. 5,10-Methylenetetrahydrofolate:glycine hydroxymethyltransferase (EC 2.1.2.1), encoded by SHM2 or SHM1 or GCV1. KEGG R00945.
- glycine + (6S)-5,6,7,8-tetrahydrofolate + NAD(+) <=> NADH(2-) + CO(2) + NH4(+) + (6R)-5,10-methylenetetrahydrofolate in the intracellular. glycine synthase (EC 1.4.4.2, 1.8.1.4, 2.1.2.10), encoded by GCV3 or GCV1. KEGG R01221.
- formate + NAD(+) <=> NADH(2-) + CO(2) in the intracellular. Formate:NAD+ oxidoreductase (EC 1.2.1.2), encoded by PGUG_03274 or PGUG_03290. KEGG R00519.
- H(+) + NADH(2-) + oxaloacetate <=> NAD(+) + (S)-malate in the intracellular. (S)-malate:NAD+ oxidoreductase (EC 1.1.1.299, 1.1.1.37, 1.1.1.38), encoded by MDH1-3 or MDH1 or MDH1-1. KEGG R00342.
- H2O + acetyl-CoA(4-) + glyoxylate <=> H(+) + CoA + (S)-malate in the intracellular. acetyl-CoA:glyoxylate C-acetyltransferase (thioester-hydrolysing, carboxymethyl-forming) (EC 2.3.3.9, 4.1.3.2), encoded by MLS1. KEGG R00472.
- H(+) + NADH(2-) + glyoxylate <=> glycolate + NAD(+) in the intracellular. Glycolate:NAD+ oxidoreductase (EC 1.1.1.26, 1.1.1.29, 1.1.1.79), encoded by PGUG_04504. KEGG R00717.
- hydrogen peroxide + glyoxylate <=> glycolate + dioxygen in the intracellular. Glycolate:oxygen 2-oxidoreductase (EC 1.1.3.-, 1.1.3.15), encoded by PGUG_04504. KEGG R00475.
- H(+) + NADPH + glyoxylate <=> glycolate + NADP(+) in the intracellular. glycolate:NADP+ oxidoreductase (EC 1.1.1.26, 1.1.1.79), encoded by PGUG_04504. KEGG R00465.
- 2 H2O + dioxygen <=> 2 hydrogen peroxide in the intracellular. hydrogen-peroxide:hydrogen-peroxide oxidoreductase (EC 1.11.1.21, 1.11.1.6), encoded by CAT1 or PGUG_05581. KEGG R00009.
- 2 H(+) + 3-phospho-D-glycerate + 2-phosphonatoglycolate(3-) <=> D-ribulose 1,5-bisphosphate(4-) + dioxygen in the intracellular. D-Ribulose 1,5-bisphosphate oxygenase (EC 4.1.1.-, 4.1.1.39), encoded by PGUG_02420. KEGG R03140.
- H(+) + L-glutamine zwitterion + ADP + phosphate <=> NH4(+) + ATP + L-glutamate in the intracellular. L-Glutamate:ammonia ligase (ADP-forming) (EC 6.3.1.2), encoded by GLN1. KEGG R00253.
- 2-oxoglutarate + glycine <=> glyoxylate + L-glutamate in the intracellular. Glycine:2-oxoglutarate aminotransferase (EC 2.6.1.4, 2.6.1.44), encoded by PGUG_04024 or DAO1. KEGG R00372.
- formamide + H2O <=> NH4(+) + formate in the intracellular. Formamide amidohydrolase (EC 3.5.1.49), encoded by PGUG_05161. KEGG R00524.
- H(+) + L-kynurenine zwitterion + formate <=> N-formyl-L-kynurenine zwitterion + H2O in the intracellular. N-Formyl-L-kynurenine amidohydrolase (EC 3.5.1.9), encoded by PGUG_04979. KEGG R01959.
- H2O + cis-aconitate(3-) <=> citrate in the intracellular. citrate hydro-lyase (cis-aconitate-forming) (EC 4.2.1.3, 4.2.1.4), encoded by ACO1 or ACO2. KEGG R01325.
- H2O + acetyl-CoA(4-) + oxaloacetate <=> H(+) + CoA + citrate in the intracellular. acetyl-CoA:oxaloacetate C-acetyltransferase (thioester-hydrolysing) (EC 2.3.3.1, 2.3.3.3, 4.1.3.7), encoded by CIT1. KEGG R00351.
- CoA + acetoacetyl-CoA(4-) <=> 2 acetyl-CoA(4-) in the intracellular. Acetyl-CoA:acetyl-CoA C-acetyltransferase (EC 2.3.1.16, 2.3.1.9), encoded by ERG10. KEGG R00238.
- H(+) + 3-phospho-D-glycerate + ADP <=> D-glycerate + ATP in the intracellular. ATP:(R)-glycerate 3-phosphotransferase (EC 2.7.1.31), encoded by PGUG_02856. KEGG R01514.

Subsystem: Glyoxylate and dicarboxylate metabolism